Cell cycle organisation > organellar DNA replication > genome stability maintenance > recombinase (RecA)
Arabidopsis thaliana, MapMan bin assignment (PLAZA 5.0)

Identifier: 13.5.8.1
Parent bin: Cell cycle organisation > organellar DNA replication > genome stability maintenance

Genes assigned to this bin (4):
- AT3G32920 (P-loop containing nucleoside triphosphate hydrolases superfamily protein)
- RECA1 (recA DNA recombination family protein)
- RECA2 (recA DNA recombination family protein)
- RECA3 (RECA homolog 3)
